# Vesicle trafficking > SNARE target membrane recognition and fusion complexes > R-type SNARE longin components > VAMP7-type protein

Organism: Galdieria sulphuraria
Source: MapMan bin assignment (Mercator4 X4, Ensembl Plants 39)

Genes assigned to this bin (2):
- Gasu_06340 (vesicle-associated membrane protein 7)
- Gasu_11670 (vesicle-associated membrane protein 7)

Identifier: 22.8.5.1
Parent bin: Vesicle trafficking > SNARE target membrane recognition and fusion complexes > R-type SNARE longin components
